A KEGG organism pathway
Organism: Leptospira gorisiae (Prokaryotes > Bacteria > Spirochaetota > Leptospira)
Genes are placed on KEGG's reference pathway by orthology. The organism may not use every step.
Only part of this genome's gene assignments is listed here.

[Reactions]
* Benzamide => Benzoate. Benzamide + H2O <=> Benzoate + Ammonia (R05590, EC 3.5.1.4). Catalysed by amidase: AB3N59_14710.

Name of this pathway: Aminobenzoate degradation - Leptospira gorisiae
KEGG pathway lgor00627
Class: Metabolism > Xenobiotics biodegradation and metabolism
